Methionine Metabolism in Anaerosphaera aminiphila DSM 21120
Subsystem of EMBL GEMs Anaerosphaera aminiphila DSM 21120, a genome-scale metabolic model of Anaerosphaera aminiphila DSM 21120. It holds 15 reactions and 8 genes.
The model file names no subsystems; reactions are grouped by the subsystem or pathway that their identifiers have in BiGG, VMH, KEGG or MetaCyc, so a group may be only a fragment of its pathway.

1. Homoserine O trans acetylase (HSERTA), EC 2.3.1.31
   Acetyl-CoA + L-Homoserine <=> CoA + O Acetyl L homoserine  (cytosol)
   Genes: WP_073185266.1

2. O acetylhomoserine  thiol  lyase (AHSERL2), EC 2.5.1.49
   Hydrogen sulfide + O Acetyl L homoserine => Acetate + H+ + L-Homocysteine  (cytosol)
   Genes: WP_073183847.1 or WP_073185268.1

3. Homocysteine S-methyltransferase (HCYSMT), EC 2.1.1.10
   S-Adenosyl-L-methionine + L-Homocysteine => S-Adenosyl-L-homocysteine + H+ + L-Methionine  (cytosol)

4. Cytosine 5 methyltransferase (CYTOM), EC 2.1.1.37
   S-Adenosyl-L-methionine + Cytosine <=> S-Adenosyl-L-homocysteine + H+ + 5-Methylcytosine  (cytosol)
   Genes: WP_073185513.1

5. Methionine adenosyltransferase (METAT), EC 2.5.1.6
   ATP + H2O + L-Methionine => S-Adenosyl-L-methionine + Phosphate + Diphosphate  (cytosol)
   Genes: WP_073183652.1

6. Methionine g lyase (METGL), EC 4.4.1.11
   H2O + L-Methionine => 2-Oxobutanoate + Ammonium + Methanethiol  (cytosol)
   Genes: WP_073184769.1

7. Methionine synthase (METS), EC 2.1.1.13
   5-Methyltetrahydrofolate + L-Homocysteine => H+ + L-Methionine + 5,6,7,8-Tetrahydrofolate  (cytosol)
   Genes: WP_073185590.1

8. Metb1 (METB1), EC 2.5.1.48
   L-Cysteine + O Acetyl L homoserine => Acetate + L-Cystathionine + H+  (cytosol)
   Genes: WP_073183847.1

9. Cystathionine g lyase (CYSTGL), EC 4.4.1.1
   L-Cystathionine + H2O => 2-Oxobutanoate + L-Cysteine + Ammonium  (cytosol)
   Genes: WP_073183847.1

10. O-succinylhomoserine lyase (L-cysteine) (SHSL1), EC 2.5.1.48
   L-Cysteine + O-Succinyl-L-homoserine => L-Cystathionine + H+ + Succinate  (cytosol)
   Genes: WP_073183847.1 or WP_073185268.1

11. Cystathionine b-lyase (CYSTL), EC 4.4.1.8
   L-Cystathionine + H2O => L-Homocysteine + Ammonium + Pyruvate  (cytosol)
   Genes: WP_073183847.1 or WP_073185034.1

12. Homoserine O-succinyltransferase (HSST), EC 2.3.1.46
   L-Homoserine + Succinyl-CoA => CoA + O-Succinyl-L-homoserine  (cytosol)
   Genes: WP_073185266.1

13. O succinylhomoserine lyase  H2S (SHSL2), EC 2.5.1.-, 2.5.1.48
   Hydrogen sulfide + O-Succinyl-L-homoserine => L-Homocysteine + Succinate  (cytosol)
   Genes: WP_073183847.1

14. O-succinylhomoserine lyase (H2S) (SHSL2r), EC 2.5.1.48
   Hydrogen sulfide + O-Succinyl-L-homoserine => H+ + L-Homocysteine + Succinate  (cytosol)
   Genes: WP_073183847.1

15. O succinylhomoserine lyase  elimination   reversible (SHSL4r), EC 4.2.99.9
   H2O + O-Succinyl-L-homoserine => 2-Oxobutanoate + H+ + Ammonium + Succinate  (cytosol)
   Genes: WP_073183847.1